Organism: Manihot esculenta
Source: PlantRegMap
Method: promoter scan with the factor's binding motif, no further support

Genes with the motif in their promoter (1689):
Manes.01G003500, Manes.01G004700, Manes.01G006800, Manes.01G006900, Manes.01G007300, Manes.01G008000, Manes.01G009200, Manes.01G015700, Manes.01G017600, Manes.01G018900, Manes.01G019200, Manes.01G019700, Manes.01G021100, Manes.01G021800, Manes.01G022500, Manes.01G022700, Manes.01G024200, Manes.01G026100, Manes.01G027300, Manes.01G028900, Manes.01G030600, Manes.01G032500, Manes.01G035000, Manes.01G036700, Manes.01G037200,
Manes.01G042600, Manes.01G044900, Manes.01G046600, Manes.01G049600, Manes.01G051100, Manes.01G052100, Manes.01G053200, Manes.01G056500, Manes.01G058700, Manes.01G064200, Manes.01G064300, Manes.01G065900, Manes.01G067700, Manes.01G067800, Manes.01G070900, Manes.01G071500, Manes.01G074600, Manes.01G076700, Manes.01G077100, Manes.01G077500, Manes.01G077700, Manes.01G077900, Manes.01G078900, Manes.01G090800, Manes.01G091200,
Manes.01G092900, Manes.01G097400, Manes.01G097800, Manes.01G100700, Manes.01G101200, Manes.01G106100, Manes.01G107400, Manes.01G109200, Manes.01G110900, Manes.01G111900, Manes.01G114000, Manes.01G119100, Manes.01G120800, Manes.01G121700, Manes.01G123500, Manes.01G128000, Manes.01G128500, Manes.01G130000, Manes.01G130700, Manes.01G131300, Manes.01G139700, Manes.01G144900, Manes.01G150300, Manes.01G158200, Manes.01G159300,
Manes.01G162400, Manes.01G163800, Manes.01G168500, Manes.01G172500, Manes.01G172600, Manes.01G172800, Manes.01G175500, Manes.01G182200, Manes.01G185200, Manes.01G187100, Manes.01G187400, Manes.01G187600, Manes.01G187900, Manes.01G195600, Manes.01G197900, Manes.01G198400, Manes.01G199700, Manes.01G199800, Manes.01G200200, Manes.01G207600, Manes.01G207700, Manes.01G208000, Manes.01G220900, Manes.01G224400, Manes.01G226300,
Manes.01G227500, Manes.01G228400, Manes.01G228900, Manes.01G230000, Manes.01G234900, Manes.01G240500, Manes.01G241300, Manes.01G248500, Manes.01G253700, Manes.01G255700, Manes.01G258400, Manes.01G261900, Manes.01G264600, Manes.01G265700, Manes.01G267300, Manes.01G267500, Manes.01G270900, Manes.01G272800, Manes.01G274400, Manes.01G275000, Manes.02G000200, Manes.02G000300, Manes.02G000600, Manes.02G000700, Manes.02G002900,
Manes.02G004000, Manes.02G005300, Manes.02G006100, Manes.02G007400, Manes.02G007500, Manes.02G009800, Manes.02G010500, Manes.02G018700, Manes.02G019900, Manes.02G022200, Manes.02G022600, Manes.02G032100, Manes.02G032300, Manes.02G034600, Manes.02G038100, Manes.02G040800, Manes.02G041700, Manes.02G042500, Manes.02G044200, Manes.02G044600, Manes.02G046200, Manes.02G052700, Manes.02G055600, Manes.02G057700, Manes.02G058200,
Manes.02G058800, Manes.02G061900, Manes.02G062600, Manes.02G064900, Manes.02G066900, Manes.02G068100, Manes.02G071100, Manes.02G071700, Manes.02G072700, Manes.02G076200, Manes.02G076600, Manes.02G079300, Manes.02G079400, Manes.02G082900, Manes.02G084000, Manes.02G084700, Manes.02G090400, Manes.02G091000, Manes.02G091100, Manes.02G091200, Manes.02G093900, Manes.02G096400, Manes.02G096500, Manes.02G097300, Manes.02G097400,
Manes.02G099000, Manes.02G101500, Manes.02G101700, Manes.02G104200, Manes.02G106200, Manes.02G107800, Manes.02G109000, Manes.02G112300, Manes.02G113100, Manes.02G113200, Manes.02G114100, Manes.02G115400, Manes.02G115500, Manes.02G116200, Manes.02G122000, Manes.02G126600, Manes.02G130300, Manes.02G138100, Manes.02G142100, Manes.02G143700, Manes.02G145700, Manes.02G146400, Manes.02G147000, Manes.02G148200, Manes.02G148500,
Manes.02G149700, Manes.02G154400, Manes.02G155400, Manes.02G155600, Manes.02G159600, Manes.02G164500, Manes.02G169100, Manes.02G171100, Manes.02G171900, Manes.02G175700, Manes.02G178400, Manes.02G181400, Manes.02G181500, Manes.02G183100, Manes.02G184100, Manes.02G185000, Manes.02G185800, Manes.02G186100, Manes.02G186400, Manes.02G186500, Manes.02G188600, Manes.02G192200, Manes.02G193700, Manes.02G193800, Manes.02G194800,
Manes.02G195000, Manes.02G196900, Manes.02G199500, Manes.02G202100, Manes.02G202200, Manes.02G205800, Manes.02G206700, Manes.02G206800, Manes.02G210800, Manes.02G215200, Manes.02G217800, Manes.02G219500, Manes.02G222500, Manes.02G223800, Manes.02G226200, Manes.02G226700, Manes.02G227100, Manes.03G002800, Manes.03G004800, Manes.03G009800, Manes.03G011800, Manes.03G011900, Manes.03G018700, Manes.03G023200, Manes.03G024200,
Manes.03G027900, Manes.03G029100, Manes.03G032500, Manes.03G034500, Manes.03G036000, Manes.03G038000, Manes.03G038900, Manes.03G040200, Manes.03G040500, Manes.03G043700, Manes.03G045400, Manes.03G047500, Manes.03G050100, Manes.03G057700, Manes.03G058700, Manes.03G059300, Manes.03G059500, Manes.03G059600, Manes.03G059900, Manes.03G061300, Manes.03G062600, Manes.03G063700, Manes.03G066900, Manes.03G069700, Manes.03G075500,
Manes.03G077200, Manes.03G077900, Manes.03G078200, Manes.03G079800, Manes.03G083700, Manes.03G087400, Manes.03G087800, Manes.03G088400, Manes.03G090700, Manes.03G091200, Manes.03G091400, Manes.03G091500, Manes.03G092000, Manes.03G093000, Manes.03G093700, Manes.03G094500, Manes.03G096600, Manes.03G096700, Manes.03G104400, Manes.03G104700, Manes.03G105100, Manes.03G105700, Manes.03G106000, Manes.03G108000, Manes.03G110000,
Manes.03G111500, Manes.03G112600, Manes.03G112700, Manes.03G113100, Manes.03G118700, Manes.03G119000, Manes.03G123500, Manes.03G126400, Manes.03G127400, Manes.03G130700, Manes.03G130900, Manes.03G131000, Manes.03G135600, Manes.03G136900, Manes.03G138800, Manes.03G139100, Manes.03G140500, Manes.03G145900, Manes.03G149100, Manes.03G149600, Manes.03G153400, Manes.03G153500, Manes.03G153700, Manes.03G155400, Manes.03G155700,
Manes.03G157400, Manes.03G158600, Manes.03G160400, Manes.03G162700, Manes.03G167500, Manes.03G173900, Manes.03G177100, Manes.03G180500, Manes.03G181100, Manes.03G183800, Manes.03G186600, Manes.03G188600, Manes.03G193800, Manes.03G195000, Manes.03G201300, Manes.03G207400, Manes.03G207800, Manes.03G208600, Manes.03G211800, Manes.04G000200, Manes.04G002000, Manes.04G005500, Manes.04G007800, Manes.04G009300, Manes.04G012100,
Manes.04G013700, Manes.04G014000, Manes.04G014300, Manes.04G015900, Manes.04G017000, Manes.04G020900, Manes.04G023500, Manes.04G024000, Manes.04G025000, Manes.04G026200, Manes.04G034000, Manes.04G034700, Manes.04G035700, Manes.04G036300, Manes.04G036500, Manes.04G036900, Manes.04G038800, Manes.04G039300, Manes.04G039800, Manes.04G040000, Manes.04G050100, Manes.04G055500, Manes.04G057400, Manes.04G059200, Manes.04G059900,
Manes.04G061800, Manes.04G062800, Manes.04G063100, Manes.04G067100, Manes.04G074700, Manes.04G082100, Manes.04G084900, Manes.04G086900, Manes.04G087900, Manes.04G089000, Manes.04G093100, Manes.04G095800, Manes.04G098500, Manes.04G099300, Manes.04G102000, Manes.04G107400, Manes.04G107500, Manes.04G109500, Manes.04G111900, Manes.04G113400, Manes.04G114200, Manes.04G117100, Manes.04G118300, Manes.04G120400, Manes.04G123500,
Manes.04G124500, Manes.04G125500, Manes.04G129300, Manes.04G130400, Manes.04G132700, Manes.04G138300, Manes.04G143000, Manes.04G145000, Manes.04G146800, Manes.04G148400, Manes.04G156200, Manes.04G157400, Manes.04G159200, Manes.04G161700, Manes.04G161800, Manes.04G163300, Manes.04G164400, Manes.05G000300, Manes.05G000400, Manes.05G006800, Manes.05G007300, Manes.05G007800, Manes.05G012600, Manes.05G013200, Manes.05G013900,
Manes.05G016100, Manes.05G017000, Manes.05G021600, Manes.05G032300, Manes.05G034300, Manes.05G036800, Manes.05G038200, Manes.05G038400, Manes.05G039800, Manes.05G046300, Manes.05G047600, Manes.05G048400, Manes.05G050300, Manes.05G051100, Manes.05G058600, Manes.05G061300, Manes.05G061700, Manes.05G065300, Manes.05G066800, Manes.05G068400, Manes.05G068500, Manes.05G069700, Manes.05G074900, Manes.05G075100, Manes.05G078200,
Manes.05G079300, Manes.05G084900, Manes.05G085300, Manes.05G085700, Manes.05G088400, Manes.05G089300, Manes.05G091500, Manes.05G092800, Manes.05G097400, Manes.05G099200, Manes.05G099900, Manes.05G102900, Manes.05G104100, Manes.05G106600, Manes.05G107300, Manes.05G107400, Manes.05G109000, Manes.05G110900, Manes.05G112400, Manes.05G112700, Manes.05G115300, Manes.05G115400, Manes.05G115700, Manes.05G116500, Manes.05G117500,
Manes.05G122800, Manes.05G125000, Manes.05G130300, Manes.05G134100, Manes.05G136200, Manes.05G138700, Manes.05G139000, Manes.05G140600, Manes.05G142500, Manes.05G142700, Manes.05G143300, Manes.05G143800, Manes.05G144400, Manes.05G146400, Manes.05G148900, Manes.05G149600, Manes.05G153700, Manes.05G159400, Manes.05G165800, Manes.05G166900, Manes.05G167900, Manes.05G169000, Manes.05G179400, Manes.05G179600, Manes.05G181900,
Manes.05G182500, Manes.05G186700, Manes.05G188400, Manes.05G188500, Manes.05G188600, Manes.05G188900, Manes.05G190500, Manes.05G196700, Manes.05G198500, Manes.05G200700, Manes.05G201300, Manes.05G201600, Manes.05G202300, Manes.05G206100, Manes.05G207100, Manes.05G207200, Manes.06G001300, Manes.06G002200, Manes.06G003100, Manes.06G003400, Manes.06G003900, Manes.06G004400, Manes.06G005200, Manes.06G007600, Manes.06G008200,
Manes.06G010500, Manes.06G012700, Manes.06G013200, Manes.06G014100, Manes.06G014200, Manes.06G015000, Manes.06G015100, Manes.06G016400, Manes.06G017500, Manes.06G018700, Manes.06G018800, Manes.06G020100, Manes.06G020500, Manes.06G023400, Manes.06G023900, Manes.06G024200, Manes.06G024700, Manes.06G026900, Manes.06G027500, Manes.06G027700, Manes.06G028000, Manes.06G028900, Manes.06G029000, Manes.06G029100, Manes.06G030100,
Manes.06G030300, Manes.06G031400, Manes.06G035500, Manes.06G040100, Manes.06G040300, Manes.06G041600, Manes.06G042000, Manes.06G042200, Manes.06G042300, Manes.06G042500, Manes.06G042700, Manes.06G042800, Manes.06G049000, Manes.06G052400, Manes.06G055400, Manes.06G063400, Manes.06G064300, Manes.06G066800, Manes.06G070700, Manes.06G071700, Manes.06G071800, Manes.06G074200, Manes.06G074900, Manes.06G076000, Manes.06G076300,
Manes.06G079900, Manes.06G082400, Manes.06G082700, Manes.06G083700, Manes.06G085500, Manes.06G090100, Manes.06G090600, Manes.06G091200, Manes.06G097500, Manes.06G098300, Manes.06G099100, Manes.06G099300, Manes.06G102300, Manes.06G108600, Manes.06G109300, Manes.06G110200, Manes.06G111400, Manes.06G111700, Manes.06G112600, Manes.06G117300, Manes.06G121400, Manes.06G124700, Manes.06G127000, Manes.06G129100, Manes.06G130300,
Manes.06G130900, Manes.06G133300, Manes.06G133600, Manes.06G136300, Manes.06G136400, Manes.06G149200, Manes.06G150900, Manes.06G152400, Manes.06G155900, Manes.06G156900, Manes.06G164600, Manes.06G165800, Manes.06G166100, Manes.06G172900, Manes.06G176300, Manes.06G178100, Manes.07G000800, Manes.07G001700, Manes.07G002400, Manes.07G002500, Manes.07G003800, Manes.07G004300, Manes.07G004400, Manes.07G008900, Manes.07G009100,
Manes.07G009800, Manes.07G011400, Manes.07G012400, Manes.07G012700, Manes.07G013900, Manes.07G016700, Manes.07G017200, Manes.07G018200, Manes.07G018400, Manes.07G019100, Manes.07G020300, Manes.07G021500, Manes.07G023400, Manes.07G027100, Manes.07G028900, Manes.07G029300, Manes.07G033700, Manes.07G035700, Manes.07G037600, Manes.07G038500, Manes.07G038800, Manes.07G043600, Manes.07G043800, Manes.07G044100, Manes.07G044300,
Manes.07G044700, Manes.07G045400, Manes.07G045600, Manes.07G045900, Manes.07G047600, Manes.07G048000, Manes.07G050800, Manes.07G055600, Manes.07G057300, Manes.07G058600, Manes.07G064100, Manes.07G065700, Manes.07G067100, Manes.07G067200, Manes.07G067400, Manes.07G067600, Manes.07G067700, Manes.07G068300, Manes.07G076000, Manes.07G076800, Manes.07G080800, Manes.07G082700, Manes.07G085500, Manes.07G091000, Manes.07G092400,
Manes.07G094000, Manes.07G094400, Manes.07G097900, Manes.07G100200, Manes.07G101000, Manes.07G102000, Manes.07G102200, Manes.07G102800, Manes.07G110000, Manes.07G113500, Manes.07G116400, Manes.07G116900, Manes.07G117300, Manes.07G119600, Manes.07G120500, Manes.07G120700, Manes.07G124100, Manes.07G126000, Manes.07G126800, Manes.07G130500, Manes.07G130700, Manes.07G132400, Manes.07G132700, Manes.07G137700, Manes.07G138500,
Manes.07G140800, Manes.07G141000, Manes.07G142100, Manes.07G143600, Manes.08G000600, Manes.08G000900, Manes.08G003600, Manes.08G006000, Manes.08G010600, Manes.08G010700, Manes.08G013000, Manes.08G014700, Manes.08G015300, Manes.08G017500, Manes.08G017900, Manes.08G021400, Manes.08G021600, Manes.08G027800, Manes.08G029500, Manes.08G033000, Manes.08G034000, Manes.08G034100, Manes.08G035600, Manes.08G037300, Manes.08G038200,
Manes.08G038300, Manes.08G042000, Manes.08G043000, Manes.08G044100, Manes.08G046800, Manes.08G047300, Manes.08G047500, Manes.08G048100, Manes.08G049300, Manes.08G049900, Manes.08G050300, Manes.08G050600, Manes.08G051900, Manes.08G053300, Manes.08G053700, Manes.08G058600, Manes.08G068700, Manes.08G069700, Manes.08G070900, Manes.08G073400, Manes.08G075000, Manes.08G080800, Manes.08G082800, Manes.08G083300, Manes.08G088600,
Manes.08G093100, Manes.08G095500, Manes.08G098800, Manes.08G099800, Manes.08G100700, Manes.08G106200, Manes.08G109600, Manes.08G111000, Manes.08G112500, Manes.08G115000, Manes.08G115400, Manes.08G116900, Manes.08G118700, Manes.08G122800, Manes.08G123300, Manes.08G126700, Manes.08G128400, Manes.08G129000, Manes.08G133600, Manes.08G135100, Manes.08G136100, Manes.08G137000, Manes.08G143900, Manes.08G144100, Manes.08G144800,
Manes.08G154600, Manes.08G154800, Manes.08G154900, Manes.08G155100, Manes.08G155200, Manes.08G155400, Manes.08G158000, Manes.08G158900, Manes.08G159800, Manes.08G159900, Manes.08G160100, Manes.08G160900, Manes.08G165400, Manes.08G165600, Manes.08G166400, Manes.08G167000, Manes.08G168000, Manes.09G000700, Manes.09G002000, Manes.09G004700, Manes.09G009000, Manes.09G011400, Manes.09G011500, Manes.09G012000, Manes.09G012500,
Manes.09G012700, Manes.09G012900, Manes.09G013400, Manes.09G013800, Manes.09G014400, Manes.09G014600, Manes.09G015400, Manes.09G015600, Manes.09G016800, Manes.09G016900, Manes.09G017000, Manes.09G017200, Manes.09G018700, Manes.09G021100, Manes.09G021500, Manes.09G024100, Manes.09G026200, Manes.09G027500, Manes.09G030200, Manes.09G032800, Manes.09G037100, Manes.09G037900, Manes.09G039100, Manes.09G039300, Manes.09G039500,
Manes.09G040900, Manes.09G042500, Manes.09G045900, Manes.09G046800, Manes.09G057900, Manes.09G059300, Manes.09G062200, Manes.09G069400, Manes.09G070100, Manes.09G073900, Manes.09G078900, Manes.09G081700, Manes.09G083000, Manes.09G083600, Manes.09G084500, Manes.09G085200, Manes.09G085300, Manes.09G088600, Manes.09G094600, Manes.09G095500, Manes.09G097300, Manes.09G101200, Manes.09G102700, Manes.09G102800, Manes.09G105200,
Manes.09G107600, Manes.09G109800, Manes.09G111300, Manes.09G115900, Manes.09G123000, Manes.09G126800, Manes.09G129000, Manes.09G130100, Manes.09G131900, Manes.09G135000, Manes.09G136000, Manes.09G140900, Manes.09G142500, Manes.09G146000, Manes.09G146300, Manes.09G148100, Manes.09G149700, Manes.09G150300, Manes.09G150700, Manes.09G151400, Manes.09G151600, Manes.09G153700, Manes.09G155100, Manes.09G158000, Manes.09G160100,
Manes.09G161100, Manes.09G162200, Manes.09G166700, Manes.09G167500, Manes.09G171900, Manes.09G172000, Manes.09G172800, Manes.09G173600, Manes.09G174800, Manes.09G176000, Manes.09G179600, Manes.09G179800, Manes.09G181800, Manes.09G186500, Manes.10G002900, Manes.10G003000, Manes.10G004200, Manes.10G005700, Manes.10G007500, Manes.10G010000, Manes.10G011600, Manes.10G012000, Manes.10G020500, Manes.10G020600, Manes.10G021300,
Manes.10G022100, Manes.10G023400, Manes.10G023900, Manes.10G024300, Manes.10G025900, Manes.10G026200, Manes.10G026600, Manes.10G027900, Manes.10G030000, Manes.10G031300, Manes.10G036100, Manes.10G037000, Manes.10G038400, Manes.10G040700, Manes.10G042900, Manes.10G045700, Manes.10G047100, Manes.10G048000, Manes.10G049700, Manes.10G050200, Manes.10G050500, Manes.10G050800, Manes.10G053700, Manes.10G053900, Manes.10G056500,
Manes.10G058300, Manes.10G061200, Manes.10G062900, Manes.10G071700, Manes.10G074900, Manes.10G076400, Manes.10G076600, Manes.10G079300, Manes.10G080300, Manes.10G081900, Manes.10G084700, Manes.10G086500, Manes.10G087800, Manes.10G088200, Manes.10G088400, Manes.10G098200, Manes.10G101600, Manes.10G101700, Manes.10G101800, Manes.10G103600, Manes.10G108900, Manes.10G110900, Manes.10G111500, Manes.10G111600, Manes.10G116700,
Manes.10G125300, Manes.10G125400, Manes.10G125900, Manes.10G129800, Manes.10G130500, Manes.10G130900, Manes.10G131800, Manes.10G132000, Manes.10G135300, Manes.10G141800, Manes.10G145700, Manes.10G146200, Manes.10G146400, Manes.10G148400, Manes.10G148500, Manes.10G150000, Manes.11G001900, Manes.11G005300, Manes.11G005500, Manes.11G007800, Manes.11G008900, Manes.11G011700, Manes.11G012000, Manes.11G012200, Manes.11G012600,
Manes.11G016800, Manes.11G017500, Manes.11G017700, Manes.11G018000, Manes.11G022000, Manes.11G023100, Manes.11G024300, Manes.11G028100, Manes.11G028300, Manes.11G029700, Manes.11G031900, Manes.11G034300, Manes.11G035300, Manes.11G037600, Manes.11G038500, Manes.11G040200, Manes.11G042000, Manes.11G043600, Manes.11G045300, Manes.11G047400, Manes.11G050600, Manes.11G051100, Manes.11G052700, Manes.11G054100, Manes.11G054300,
Manes.11G054700, Manes.11G057400, Manes.11G058000, Manes.11G060500, Manes.11G061800, Manes.11G065300, Manes.11G066700, Manes.11G068900, Manes.11G069200, Manes.11G073800, Manes.11G078100, Manes.11G079000, Manes.11G079500, Manes.11G079900, Manes.11G080200, Manes.11G080600, Manes.11G084200, Manes.11G085200, Manes.11G085800, Manes.11G086900, Manes.11G088600, Manes.11G095300, Manes.11G096600, Manes.11G099800, Manes.11G099900,
Manes.11G100300, Manes.11G100400, Manes.11G102200, Manes.11G104400, Manes.11G105700, Manes.11G111700, Manes.11G116000, Manes.11G120500, Manes.11G122100, Manes.11G126900, Manes.11G127500, Manes.11G128500, Manes.11G130900, Manes.11G140000, Manes.11G140500, Manes.11G142000, Manes.11G142700, Manes.11G143700, Manes.11G144100, Manes.11G146100, Manes.11G148200, Manes.11G149900, Manes.11G155100, Manes.11G155400, Manes.11G156600,
Manes.11G158600, Manes.11G159900, Manes.11G160000, Manes.11G160100, Manes.11G162600, Manes.11G163100, Manes.11G164100, Manes.12G001800, Manes.12G002300, Manes.12G004900, Manes.12G005800, Manes.12G007900, Manes.12G008400, Manes.12G009500, Manes.12G011400, Manes.12G013800, Manes.12G014300, Manes.12G015300, Manes.12G015500, Manes.12G015800, Manes.12G018400, Manes.12G022100, Manes.12G023100, Manes.12G024000, Manes.12G026700,
Manes.12G026800, Manes.12G030700, Manes.12G033200, Manes.12G034900, Manes.12G036700, Manes.12G037800, Manes.12G040400, Manes.12G042000, Manes.12G044600, Manes.12G051300, Manes.12G052000, Manes.12G061300, Manes.12G065100, Manes.12G067700, Manes.12G068400, Manes.12G069100, Manes.12G071000, Manes.12G072100, Manes.12G073800, Manes.12G074700, Manes.12G075300, Manes.12G075700, Manes.12G080900, Manes.12G081600, Manes.12G083800,
Manes.12G084800, Manes.12G086500, Manes.12G087400, Manes.12G088100, Manes.12G091500, Manes.12G097800, Manes.12G100600, Manes.12G103700, Manes.12G105700, Manes.12G116300, Manes.12G117900, Manes.12G118000, Manes.12G118700, Manes.12G119900, Manes.12G122300, Manes.12G125200, Manes.12G125700, Manes.12G126600, Manes.12G132600, Manes.12G132800, Manes.12G136100, Manes.12G138000, Manes.12G140600, Manes.12G148300, Manes.12G150500,
Manes.12G154100, Manes.12G158500, Manes.13G000300, Manes.13G000900, Manes.13G003500, Manes.13G004200, Manes.13G006000, Manes.13G006400, Manes.13G006700, Manes.13G007900, Manes.13G011300, Manes.13G012000, Manes.13G017600, Manes.13G020400, Manes.13G020700, Manes.13G020800, Manes.13G022300, Manes.13G023200, Manes.13G034500, Manes.13G037900, Manes.13G041400, Manes.13G043700, Manes.13G043800, Manes.13G048700, Manes.13G048800,
Manes.13G049600, Manes.13G050300, Manes.13G054800, Manes.13G056600, Manes.13G058100, Manes.13G063400, Manes.13G064300, Manes.13G064900, Manes.13G069600, Manes.13G072200, Manes.13G073200, Manes.13G075200, Manes.13G075700, Manes.13G077500, Manes.13G078100, Manes.13G079800, Manes.13G081400, Manes.13G082700, Manes.13G082800, Manes.13G083100, Manes.13G084700, Manes.13G090700, Manes.13G096100, Manes.13G100300, Manes.13G101000,
Manes.13G103100, Manes.13G103300, Manes.13G105800, Manes.13G105900, Manes.13G109000, Manes.13G109100, Manes.13G110100, Manes.13G112800, Manes.13G115700, Manes.13G116100, Manes.13G116200, Manes.13G118600, Manes.13G128100, Manes.13G133500, Manes.13G133800, Manes.13G134200, Manes.13G142400, Manes.13G147000, Manes.13G148400, Manes.13G148800, Manes.13G149200, Manes.13G150500, Manes.13G151100, Manes.13G151200, Manes.13G152800,
Manes.13G152900, Manes.13G155500, Manes.14G001100, Manes.14G001200, Manes.14G007700, Manes.14G009200, Manes.14G010700, Manes.14G011500, Manes.14G011700, Manes.14G013700, Manes.14G021600, Manes.14G024100, Manes.14G026100, Manes.14G027900, Manes.14G028300, Manes.14G029600, Manes.14G034300, Manes.14G034900, Manes.14G045300, Manes.14G047700, Manes.14G048700, Manes.14G051400, Manes.14G054400, Manes.14G057500, Manes.14G057800,
Manes.14G063100, Manes.14G064700, Manes.14G070300, Manes.14G071900, Manes.14G073600, Manes.14G074200, Manes.14G080500, Manes.14G081600, Manes.14G081700, Manes.14G084700, Manes.14G084800, Manes.14G086000, Manes.14G086500, Manes.14G088300, Manes.14G088900, Manes.14G093200, Manes.14G093500, Manes.14G093600, Manes.14G096200, Manes.14G097000, Manes.14G097100, Manes.14G098800, Manes.14G099300, Manes.14G102400, Manes.14G102500,
Manes.14G103500, Manes.14G107200, Manes.14G109300, Manes.14G111200, Manes.14G113700, Manes.14G115200, Manes.14G117200, Manes.14G117400, Manes.14G120400, Manes.14G120500, Manes.14G124300, Manes.14G124400, Manes.14G126000, Manes.14G129400, Manes.14G131300, Manes.14G132500, Manes.14G136500, Manes.14G138800, Manes.14G141200, Manes.14G142200, Manes.14G143400, Manes.14G153500, Manes.14G155800, Manes.14G156300, Manes.14G157000,
Manes.14G158300, Manes.14G161200, Manes.14G162800, Manes.14G165700, Manes.14G166000, Manes.14G166400, Manes.14G167800, Manes.14G172900, Manes.14G173200, Manes.15G003800, Manes.15G005800, Manes.15G008800, Manes.15G013400, Manes.15G013800, Manes.15G014600, Manes.15G016300, Manes.15G019700, Manes.15G021000, Manes.15G021100, Manes.15G021500, Manes.15G022900, Manes.15G026800, Manes.15G027300, Manes.15G027600, Manes.15G030400,
Manes.15G031900, Manes.15G032300, Manes.15G033500, Manes.15G038100, Manes.15G038500, Manes.15G041000, Manes.15G041600, Manes.15G044200, Manes.15G044900, Manes.15G045700, Manes.15G045800, Manes.15G050400, Manes.15G052100, Manes.15G053000, Manes.15G053200, Manes.15G053800, Manes.15G056600, Manes.15G058000, Manes.15G062500, Manes.15G064300, Manes.15G065500, Manes.15G068300, Manes.15G070000, Manes.15G073200, Manes.15G074200,
Manes.15G074300, Manes.15G075000, Manes.15G076400, Manes.15G080600, Manes.15G083000, Manes.15G088000, Manes.15G089000, Manes.15G091400, Manes.15G092400, Manes.15G092800, Manes.15G093600, Manes.15G094000, Manes.15G094700, Manes.15G094900, Manes.15G097300, Manes.15G098100, Manes.15G098900, Manes.15G099600, Manes.15G101400, Manes.15G105600, Manes.15G108000, Manes.15G109700, Manes.15G112900, Manes.15G113100, Manes.15G115400,
Manes.15G117700, Manes.15G119200, Manes.15G119800, Manes.15G120700, Manes.15G121300, Manes.15G121700, Manes.15G121900, Manes.15G125200, Manes.15G134000, Manes.15G137000, Manes.15G144800, Manes.15G145000, Manes.15G145400, Manes.15G146800, Manes.15G148000, Manes.15G148500, Manes.15G149000, Manes.15G149700, Manes.15G149900, Manes.15G150100, Manes.15G159000, Manes.15G159700, Manes.15G161300, Manes.15G162500, Manes.15G165800,
Manes.15G166200, Manes.15G167000, Manes.15G167500, Manes.15G167700, Manes.15G168100, Manes.15G171700, Manes.15G173300, Manes.15G177500, Manes.15G179500, Manes.15G181200, Manes.15G183300, Manes.15G184300, Manes.15G185100, Manes.15G186600, Manes.15G188800, Manes.15G189100, Manes.15G189500, Manes.16G001900, Manes.16G003600, Manes.16G003700, Manes.16G004000, Manes.16G004700, Manes.16G004900, Manes.16G005000, Manes.16G005100,
Manes.16G005500, Manes.16G006200, Manes.16G008100, Manes.16G008800, Manes.16G010700, Manes.16G014100, Manes.16G020200, Manes.16G022700, Manes.16G023800, Manes.16G024300, Manes.16G024500, Manes.16G025600, Manes.16G026400, Manes.16G026700, Manes.16G027000, Manes.16G028200, Manes.16G029900, Manes.16G039700, Manes.16G039800, Manes.16G045300, Manes.16G045400, Manes.16G046300, Manes.16G048400, Manes.16G050100, Manes.16G050800,
Manes.16G052400, Manes.16G053700, Manes.16G060600, Manes.16G066200, Manes.16G067300, Manes.16G069400, Manes.16G070900, Manes.16G071900, Manes.16G072200, Manes.16G075800, Manes.16G077400, Manes.16G078200, Manes.16G079100, Manes.16G079500, Manes.16G080400, Manes.16G081200, Manes.16G085900, Manes.16G091100, Manes.16G094600, Manes.16G095400, Manes.16G098400, Manes.16G098700, Manes.16G100800, Manes.16G104800, Manes.16G107400,
Manes.16G107500, Manes.16G107900, Manes.16G114200, Manes.16G117500, Manes.16G122800, Manes.16G123700, Manes.16G124900, Manes.16G125800, Manes.16G126300, Manes.16G128700, Manes.16G133600, Manes.16G138500, Manes.17G004600, Manes.17G005100, Manes.17G005800, Manes.17G006300, Manes.17G009400, Manes.17G010700, Manes.17G011200, Manes.17G012400, Manes.17G014500, Manes.17G018000, Manes.17G020700, Manes.17G022100, Manes.17G024400,
Manes.17G025600, Manes.17G026000, Manes.17G026400, Manes.17G028600, Manes.17G028700, Manes.17G030200, Manes.17G031200, Manes.17G035200, Manes.17G036900, Manes.17G038100, Manes.17G038200, Manes.17G039200, Manes.17G042000, Manes.17G042200, Manes.17G042700, Manes.17G044100, Manes.17G046400, Manes.17G047000, Manes.17G048200, Manes.17G048900, Manes.17G049600, Manes.17G052800, Manes.17G052900, Manes.17G053200, Manes.17G055900,
Manes.17G056300, Manes.17G058300, Manes.17G059100, Manes.17G059800, Manes.17G062100, Manes.17G064300, Manes.17G064700, Manes.17G065400, Manes.17G066200, Manes.17G067200, Manes.17G070200, Manes.17G070600, Manes.17G071400, Manes.17G071800, Manes.17G076100, Manes.17G076900, Manes.17G078300, Manes.17G081600, Manes.17G082100, Manes.17G083800, Manes.17G086900, Manes.17G087500, Manes.17G089100, Manes.17G089300, Manes.17G089400,
Manes.17G089800, Manes.17G090000, Manes.17G092600, Manes.17G095200, Manes.17G096100, Manes.17G098700, Manes.17G100500, Manes.17G103100, Manes.17G104500, Manes.17G107900, Manes.17G108000, Manes.17G111500, Manes.17G112000, Manes.17G112600, Manes.17G113400, Manes.17G116500, Manes.17G117100, Manes.17G117600, Manes.17G119000, Manes.17G120000, Manes.17G120100, Manes.17G122300, Manes.18G003100, Manes.18G003200, Manes.18G006300,
Manes.18G006800, Manes.18G018700, Manes.18G020400, Manes.18G029800, Manes.18G031200, Manes.18G033500, Manes.18G038500, Manes.18G039500, Manes.18G040300, Manes.18G040700, Manes.18G042400, Manes.18G045700, Manes.18G050000, Manes.18G060100, Manes.18G060800, Manes.18G061700, Manes.18G062600, Manes.18G067700, Manes.18G070800, Manes.18G071400, Manes.18G075500, Manes.18G076800, Manes.18G078000, Manes.18G080200, Manes.18G081900,
Manes.18G082400, Manes.18G082600, Manes.18G083200, Manes.18G085600, Manes.18G085700, Manes.18G088100, Manes.18G089600, Manes.18G090800, Manes.18G092000, Manes.18G094600, Manes.18G095600, Manes.18G095900, Manes.18G098000, Manes.18G098200, Manes.18G098300, Manes.18G098500, Manes.18G098600, Manes.18G098700, Manes.18G101500, Manes.18G105100, Manes.18G105200, Manes.18G107200, Manes.18G109000, Manes.18G117200, Manes.18G118000,
Manes.18G118500, Manes.18G119600, Manes.18G119900, Manes.18G120000, Manes.18G121900, Manes.18G125800, Manes.18G126500, Manes.18G127700, Manes.18G141000, Manes.18G142500, Manes.18G143800, Manes.18G144400, Manes.18G146400, Manes.S000300, Manes.S001300, Manes.S003700, Manes.S003900, Manes.S004400, Manes.S005200, Manes.S005300, Manes.S005700, Manes.S006100, Manes.S006500, Manes.S006800, Manes.S007300,
Manes.S007600, Manes.S007700, Manes.S007900, Manes.S016700, Manes.S017400, Manes.S019800, Manes.S020000, Manes.S023400, Manes.S025800, Manes.S027500, Manes.S027900, Manes.S028000, Manes.S028200, Manes.S029200, Manes.S030300, Manes.S031200, Manes.S031800, Manes.S032700, Manes.S034100, Manes.S035300, Manes.S035500, Manes.S036300, Manes.S037900, Manes.S039800, Manes.S042800,
Manes.S042900, Manes.S043100, Manes.S043200, Manes.S043500, Manes.S045000, Manes.S052700, Manes.S055500, Manes.S056200, Manes.S058500, Manes.S059400, Manes.S059500, Manes.S059600, Manes.S060900, Manes.S062300, Manes.S063300, Manes.S063800, Manes.S066800, Manes.S067200, Manes.S067400, Manes.S067600, Manes.S067700, Manes.S067800, Manes.S067900, Manes.S068000, Manes.S070900,
Manes.S075400, Manes.S078600, Manes.S081400, Manes.S084100, Manes.S085000, Manes.S088800, Manes.S094300, Manes.S096700, Manes.S097100, Manes.S100800, Manes.S103900, Manes.S104100, Manes.S105700, Manes.S110400

Regulon: Manes.07G041300 targets
